Choline biosynthesis III

Organism: Digitaria exilis
Source: Plant Reactome R-DEX-1119276; GO: choline biosynthetic process (GO:0042425)

Inferred computationally, by protein orthology, from the curated rice pathway; names of forms and residue numbers follow that pathway's proteins.

Parent pathway: Fatty acid and lipid metabolism

Steps in order:

Step 1. phosphoryl-choline+CTP->CDP-choline+diphosphate
Equation: ChoP + CTP -> CDP-Cho + PPi
Takes place in: cytosol
Catalysed by: Homologues of choline-phosphate cytidylyltransferase, choline-phosphate cytidylyltransferase activity (EC 2.7.7.15)
Where:
  ChoP = phosphocholine
  CDP-Cho = CDP-choline
  Homologues of choline-phosphate cytidylyltransferase = any of Dexi1A01G0005870, Dexi1B01G0005570
Follows, from another pathway: Choline biosynthesis I
Next: step 2

Step 2. CDP-choline+1,2-diacylglycerol->phosphatidylcholine+CMP
Equation: DAG + CDP-Cho -> PC + CMP
Takes place in: cytosol
Catalysed by: Homologues of Diacylglycerol cholinephosphotransferase, diacylglycerol cholinephosphotransferase activity (EC 2.7.8.2)
Where:
  DAG = 1,2-diacyl-sn-glycerol
  PC = 1,2-diacyl-sn-glycero-3-phosphocholine
  CMP = cytidine 5'-monophosphate(2-)
  Homologues of Diacylglycerol cholinephosphotransferase = any of Dexi1B01G0001490, Dexi1A01G0001530
Next: step 3

Step 3. phosphatidylcholine+H2O->choline+1,2-diacylglycerol-3-phosphate
Equation: PC [cytosol] + H2O -> PA [cytosol] + Cho [cytosol]
Catalysed by: phospholipase D [cytosol], D-type glycerophospholipase activity (EC 3.1.4.4)
Where:
  PA = phosphatidate(2-)
  Cho = choline
  phospholipase D = any of Homologues of phospholipase D
  Homologues of phospholipase D = any of Dexi2A01G0024720, Dexi2B01G0023450

Genes (8): Dexi1A01G0001530, Dexi1A01G0005870, Dexi1B01G0001490, Dexi1B01G0005570, Dexi2A01G0024720, Dexi2B01G0023450, Dexi4A01G0016800, Dexi4B01G0016610